IMP biosynthesis via de novo pathway in Nitrosopumilus maritimus SCM1

Class: Purine metabolism. Proteins placed by automatic annotation (unreviewed entries).

Sub-pathway: N(1)-(5-phospho-D-ribosyl)glycinamide from 5-phospho-alpha-D-ribose 1-diphosphate
Step 1 of 2: amidophosphoribosyltransferase (EC 2.4.2.14). Genes: purF (Nmar_0781, A9A5G6)
  5-phospho-beta-D-ribosylamine + L-glutamate + diphosphate = 5-phospho-alpha-D-ribose 1-diphosphate + L-glutamine + H2O [RHEA:14905]
Step 2 of 2: phosphoribosylamine--glycine ligase (EC 6.3.4.13). Genes: purD (Nmar_1119, A9A4N7)
  5-phospho-beta-D-ribosylamine + glycine + ATP = N(1)-(5-phospho-beta-D-ribosyl)glycinamide + ADP + phosphate + H(+) [RHEA:17453]

Sub-pathway: N(2)-formyl-N(1)-(5-phospho-D-ribosyl)glycinamide from N(1)-(5-phospho-D-ribosyl)glycinamide (10-formyl THF route)
Step 1 of 1: phosphoribosylglycinamide formyltransferase 1 (EC 2.1.2.2). Genes: Nmar_1114 (A9A4N2)
  N(1)-(5-phospho-beta-D-ribosyl)glycinamide + (6R)-10-formyltetrahydrofolate = N(2)-formyl-N(1)-(5-phospho-beta-D-ribosyl)glycinamide + (6S)-5,6,7,8-tetrahydrofolate + H(+) [RHEA:15053]

Sub-pathway: 5-amino-1-(5-phospho-D-ribosyl)imidazole from N(2)-formyl-N(1)-(5-phospho-D-ribosyl)glycinamide
Step 1 of 2: phosphoribosylformylglycinamidine synthase (EC 6.3.5.3). Genes: purS (Nmar_0777, A9A5G2), purL (Nmar_0780, A9A5G5)
  N(2)-formyl-N(1)-(5-phospho-beta-D-ribosyl)glycinamide + L-glutamine + ATP + H2O = 2-formamido-N(1)-(5-O-phospho-beta-D-ribosyl)acetamidine + L-glutamate + ADP + phosphate + H(+) [RHEA:17129]
Step 1 of 2: phosphoribosylformylglycinamidine synthase (EC 6.3.5.3); glutaminase (EC 3.5.1.2). Genes: purQ (Nmar_0779, A9A5G4)
  N(2)-formyl-N(1)-(5-phospho-beta-D-ribosyl)glycinamide + L-glutamine + ATP + H2O = 2-formamido-N(1)-(5-O-phospho-beta-D-ribosyl)acetamidine + L-glutamate + ADP + phosphate + H(+) [RHEA:17129]
  L-glutamine + H2O = L-glutamate + NH4(+) [RHEA:15889]
Step 2 of 2: phosphoribosylformylglycinamidine cyclo-ligase (EC 6.3.3.1). Genes: purM (Nmar_0582, A9A265)
  2-formamido-N(1)-(5-O-phospho-beta-D-ribosyl)acetamidine + ATP = 5-amino-1-(5-phospho-beta-D-ribosyl)imidazole + ADP + phosphate + H(+) [RHEA:23032]

Sub-pathway: 5-amino-1-(5-phospho-D-ribosyl)imidazole-4-carboxylate from 5-amino-1-(5-phospho-D-ribosyl)imidazole (N5-CAIR route)
Step 1 of 2: 5-(carboxyamino)imidazole ribonucleotide synthase (EC 6.3.4.18). Genes: purK (Nmar_0846, A9A5N1)
  5-amino-1-(5-phospho-beta-D-ribosyl)imidazole + hydrogencarbonate + ATP = 5-carboxyamino-1-(5-phospho-D-ribosyl)imidazole + ADP + phosphate + 2 H(+) [RHEA:19317]
Step 2 of 2: 5-(carboxyamino)imidazole ribonucleotide mutase (EC 5.4.99.18). Genes: purE (Nmar_0847, A9A5N2)
  5-carboxyamino-1-(5-phospho-D-ribosyl)imidazole + H(+) = 5-amino-1-(5-phospho-D-ribosyl)imidazole-4-carboxylate [RHEA:13193]

Sub-pathway: 5-amino-1-(5-phospho-D-ribosyl)imidazole-4-carboxamide from 5-amino-1-(5-phospho-D-ribosyl)imidazole-4-carboxylate
Step 2 of 2: adenylosuccinate lyase (EC 4.3.2.2). Genes: Nmar_1455 (A9A3T9)
  N(6)-(1,2-dicarboxyethyl)-AMP = fumarate + AMP [RHEA:16853]
  (2S)-2-[5-amino-1-(5-phospho-beta-D-ribosyl)imidazole-4-carboxamido]succinate = 5-amino-1-(5-phospho-beta-D-ribosyl)imidazole-4-carboxamide + fumarate [RHEA:23920]
